Redox homeostasis > ascorbate-based redox regulation > cyt-b561 electron shuttle hemoprotein (CYBASC)
Ananas comosus, MapMan bin assignment (PLAZA 5.0)

Identifier: 10.5.5
Parent bin: Redox homeostasis > ascorbate-based redox regulation

Genes assigned to this bin (6):
- Aco010271
- Aco013427
- Aco022795
- LOC109708267 (probable ascorbate-specific transmembrane electron transporter 1)
- LOC109719983 (probable ascorbate-specific transmembrane electron transporter 1)
- LOC109720424 (probable transmembrane ascorbate ferrireductase 2)
